mRNA capping I in Chlorella ohadii
Subsystem of Chlorella Ohadii GEM (fayazsoleymani/c_ohadii_GEM), a genome-scale metabolic model of Chlorella ohadii. It holds 3 reactions and 2 genes.
The model file names no subsystems; reactions are grouped by the subsystem or pathway that their identifiers have in BiGG, VMH, KEGG or MetaCyc, so a group may be only a fragment of its pathway.

1. mRNA triphosphatase;mRNA 5prime-triphosphate phosphatase, EC 3.6.1.74
   5-ppp-Pur-mRNA + H2O → CPD-8630 + phosphate + H+  (cytoplasm)
   Genes: KAI7835988.1

2. mRNA guanylyltransferase, EC 2.7.7.50
   CPD-8630 + GTP + 2 H+ → G5-pppR-mRNAs + diphosphate  (cytoplasm)
   Genes: KAI7835988.1

3. mRNA (guanine-N7)-methyltransferase;guanine-N7 methyltransferase, EC 2.1.1.56
   G5-pppR-mRNAs + S-adenosyl-L-methionine → S-adenosyl-L-homocysteine + m7G5-pppR-mRNAs + H+  (cytoplasm)
   Genes: KAI7846473.1

Genes: KAI7835988.1, KAI7846473.1